Organism: Sutcliffiella cohnii. Proteins placed by automatic annotation (unreviewed entries).

Sub-pathway: sirohydrochlorin from precorrin-2
Step 1 of 1: precorrin-2 dehydrogenase (EC 1.3.1.76). Genes: BC6307_05220 (A0A223KMZ3)
  precorrin-2 + NAD(+) = sirohydrochlorin + NADH + 2 H(+) [RHEA:15613]

Pathway: siroheme biosynthesis (porphyrin-containing compound metabolism) in Sutcliffiella cohnii.
